Methylglyoxal Metabolism in Aerococcus urinae CCUG36881
Subsystem of EMBL GEMs Aerococcus urinae CCUG36881, a genome-scale metabolic model of Aerococcus urinae CCUG36881. It holds 5 reactions and 5 genes.
The model file names no subsystems; reactions are grouped by the subsystem or pathway that their identifiers have in BiGG, VMH, KEGG or MetaCyc, so a group may be only a fragment of its pathway.

reaction | equation | compartment | EC | gene rule | PMID
LCARR: Lacaldehyde reductase (R-propane-1,2-diol forming) | H+ + D-Lactaldehyde + NADH <-> (R)-Propane-1,2-diol + NAD+ | cytosol | 1.1.1.77 | fucO | -
MGSA: Methylglyoxal synthase | Dihydroxyacetone phosphate -> Methylglyoxal + Phosphate | cytosol | 4.2.3.3 | mgsA (can also be spontaneous) | -
ALR2: Aldose reductase (methylglyoxal) | H+ + Methylglyoxal + NADPH -> Acetol + NADP+ | cytosol | 1.1.1.- | AWM73_RS07945 | -
LGTHL: Lactoylglutathione lyase | Reduced glutathione + Methylglyoxal -> (R)-S-Lactoylglutathione | cytosol | 4.4.1.5 | gloA | -
GLYOX: Hydroxyacylglutathione hydrolase | H2O + (R)-S-Lactoylglutathione -> Reduced glutathione + H+ + D-Lactate | cytosol | 3.1.2.6 | AWM73_RS04520 | -